A KEGG organism pathway
Organism: Nitrospira tepida (Prokaryotes > Bacteria > Nitrospirota > Nitrospira)
Derived from the reference map by orthology, which does not show that the pathway is active here.

Reaction sequence 1 (genes listed for only part of it):
(1) Acetyl-CoA => Pyruvate. 2 Reduced ferredoxin + Acetyl-CoA + CO2 + 2 H+ <=> 2 Oxidized ferredoxin + Pyruvate + CoA (R01196, EC 1.2.7.1). Catalysed by pyruvate ferredoxin oxidoreductase alpha subunit: DNFV4_01103, DNFV4_01265; pyruvate ferredoxin oxidoreductase beta subunit: DNFV4_01099, DNFV4_01264; pyruvate ferredoxin oxidoreductase delta subunit: DNFV4_01262; pyruvate ferredoxin oxidoreductase gamma subunit: DNFV4_01100, DNFV4_01263.
(2) Pyruvate => Phosphoenolpyruvate. ATP + Pyruvate + Orthophosphate <=> AMP + Phosphoenolpyruvate + Diphosphate (R00206, EC 2.7.9.1). Catalysed by pyruvate, orthophosphate dikinase: DNFV4_02791.
(3) Phosphoenolpyruvate => Oxaloacetate. Reaction R00345. No gene is listed for this step.
  Alternative to steps 2-3: Pyruvate => Oxaloacetate. ATP + Pyruvate + HCO3- <=> ADP + Orthophosphate + Oxaloacetate (R00344, EC 6.4.1.1). Catalysed by pyruvate carboxylase subunit A: DNFV4_01521; pyruvate carboxylase subunit B: DNFV4_01520.
(4) Oxaloacetate => (S)-Malate. (S)-Malate + NAD+ <=> Oxaloacetate + NADH + H+ (R00342, EC 1.1.1.37). Catalysed by malate dehydrogenase: DNFV4_03680.
(5) (S)-Malate <=> Fumarate. (S)-Malate <=> Fumarate + H2O (R01082, EC 4.2.1.2). Catalysed by fumarate hydratase, class II: DNFV4_02489.
(6) Fumarate <=> Succinate. Quinone + Succinate <=> Hydroquinone + Fumarate (R02164, EC 1.3.5.1). Catalysed by succinate dehydrogenase flavoprotein subunit: DNFV4_00491; succinate dehydrogenase iron-sulfur subunit: DNFV4_02864; succinate dehydrogenase cytochrome b subunit: DNFV4_02773.
(7) Succinate => Succinyl-CoA. ATP + Succinate + CoA <=> ADP + Orthophosphate + Succinyl-CoA (R00405, EC 6.2.1.5). Catalysed by succinyl-CoA synthetase alpha subunit: DNFV4_01119; succinyl-CoA synthetase beta subunit: DNFV4_01117.
(8) Succinyl-CoA => 2-Oxoglutarate. Reaction R01197. No gene is listed for this step.
(9) 2-Oxoglutarate => Isocitrate. Isocitrate + NADP+ <=> 2-Oxoglutarate + CO2 + NADPH + H+ (R00267, EC 1.1.1.42). Catalysed by isocitrate dehydrogenase: DNFV4_01114.
(10) Isocitrate => cis-Aconitate. Isocitrate <=> cis-Aconitate + H2O (R01900, EC 4.2.1.3). Catalysed by aconitate hydratase: DNFV4_01113.
(11) cis-Aconitate => Citrate. Citrate <=> cis-Aconitate + H2O (R01325, EC 4.2.1.3). Catalysed by aconitate hydratase: DNFV4_01113.
(12) Citrate => (3S)-Citryl-CoA. Reaction R01322. No gene is listed for this step.
(13) (3S)-Citryl-CoA => Oxaloacetate + Acetyl-CoA. Reaction R00354. No gene is listed for this step.
  Alternative to steps 12-13: Citrate => Acetyl-CoA. ATP + Citrate + CoA <=> ADP + Orthophosphate + Acetyl-CoA + Oxaloacetate (R00352, EC 2.3.3.8). Catalysed by ATP-citrate lyase alpha-subunit: DNFV4_01112; ATP-citrate lyase beta-subunit: DNFV4_01110.

Reaction sequence 2 (genes listed for only part of it):
(1) CO2 => CO. Reaction R07157. No gene is listed for this step.
(2) From the substrate of step 1: CO2 => Formate. Formate + NADP+ <=> CO2 + NADPH + H+ (R00134, EC 1.17.1.10). Catalysed by formate dehydrogenase (NADP+) alpha subunit: DNFV4_00402, DNFV4_00911.
(3) Formate + Tetrahydrofolate => 10-Formyltetrahydrofolate. Tetrahydrofolate + Formate + ATP <=> ADP + Orthophosphate + 10-Formyltetrahydrofolate (R00943, EC 6.3.4.3). Catalysed by formate--tetrahydrofolate ligase: DNFV4_03864.
(4) 10-Formyltetrahydrofolate => 5,10-Methenyltetrahydrofolate. 5,10-Methenyltetrahydrofolate + H2O <=> 10-Formyltetrahydrofolate + H+ (R01655, EC 3.5.4.9). Catalysed by methylenetetrahydrofolate dehydrogenase (NADP+) / methenyltetrahydrofolate cyclohydrolase: DNFV4_01083.
(5) 5,10-Methenyltetrahydrofolate => 5,10-Methylenetetrahydrofolate. 5,10-Methylenetetrahydrofolate + NADP+ <=> 5,10-Methenyltetrahydrofolate + NADPH (R01220, EC 1.5.1.5). Catalysed by methylenetetrahydrofolate dehydrogenase (NADP+) / methenyltetrahydrofolate cyclohydrolase: DNFV4_01083.
(6) 5,10-Methylenetetrahydrofolate => 5-Methyltetrahydrofolate. 5-Methyltetrahydrofolate + NAD+ <=> 5,10-Methylenetetrahydrofolate + NADH + H+ (R07168, EC 1.5.1.54). Catalysed by methylenetetrahydrofolate reductase (NADH): DNFV4_01084.
(7) CO + 5-Methyltetrahydrofolate => Tetrahydrofolate + Acetyl-CoA. Reaction R02289 then R08433 or R10243. No gene is listed for this step.

Further reactions:
  Acetyl-CoA => Malonyl-CoA. ATP + Acetyl-CoA + HCO3- <=> ADP + Orthophosphate + Malonyl-CoA (R00742, EC 6.4.1.2). Catalysed by acetyl-CoA carboxylase, biotin carboxylase subunit: DNFV4_02841; acetyl-CoA carboxylase carboxyl transferase subunit alpha: DNFV4_02900; acetyl-CoA carboxylase carboxyl transferase subunit beta: DNFV4_01937; acetyl-CoA carboxylase biotin carboxyl carrier protein: DNFV4_02840.
  (S)-Methylmalonyl-CoA => (R)-Methylmalonyl-CoA. (R)-Methylmalonyl-CoA <=> (S)-Methylmalonyl-CoA (R02765, EC 5.1.99.1). Catalysed by methylmalonyl-CoA/ethylmalonyl-CoA epimerase: DNFV4_04051.
  (R)-Methylmalonyl-CoA <=> Succinyl-CoA (R00833, EC 5.4.99.2). Catalysed by methylmalonyl-CoA mutase, N-terminal domain: DNFV4_00342.
  Acetoacetyl-CoA => Acetyl-CoA. 2 Acetyl-CoA <=> CoA + Acetoacetyl-CoA (R00238, EC 2.3.1.9). Catalysed by acetyl-CoA C-acetyltransferase: DNFV4_00344, DNFV4_00354.
  Acetyl phosphate <=> Acetate. ATP + Acetate <=> ADP + Acetyl phosphate (R00315, EC 2.7.2.1). Catalysed by acetate kinase: DNFV4_02539.
  Acetate => Acetyl-CoA. ATP + Acetate + CoA <=> AMP + Diphosphate + Acetyl-CoA (R00235, EC 6.2.1.1). Catalysed by acetyl-CoA synthetase: DNFV4_02804, DNFV4_04312.

This pathway is Carbon fixation pathways in prokaryotes - Nitrospira tepida.
KEGG pathway nti00720
Class: Metabolism > Energy metabolism
